Organism: Leptospira ilyithenensis. Proteins placed by automatic annotation (unreviewed entries).

Sub-pathway: (S)-dihydroorotate from bicarbonate
Step 1 of 3: carbamoyl-phosphate synthase (glutamine-hydrolyzing) (EC 6.3.5.5); glutaminase (EC 3.5.1.2). Genes: carA (EHS11_09695, A0A4R9LNY5)
  hydrogencarbonate + L-glutamine + 2 ATP + H2O = carbamoyl phosphate + L-glutamate + 2 ADP + phosphate + 2 H(+) [RHEA:18633]
  L-glutamine + H2O = L-glutamate + NH4(+) [RHEA:15889]
Step 1 of 3: carbamoyl-phosphate synthase (glutamine-hydrolyzing) (EC 6.3.5.5); carbamoyl-phosphate synthase (ammonia) (EC 6.3.4.16). Genes: carB (EHS11_10920, A0A4R9LS06)
  hydrogencarbonate + L-glutamine + 2 ATP + H2O = carbamoyl phosphate + L-glutamate + 2 ADP + phosphate + 2 H(+) [RHEA:18633]
  hydrogencarbonate + NH4(+) + 2 ATP = carbamoyl phosphate + 2 ADP + phosphate + 2 H(+) [RHEA:18029]
Step 2 of 3: aspartate carbamoyltransferase (EC 2.1.3.2). Genes: pyrB (EHS11_00175, A0A4R9LVP1)
  carbamoyl phosphate + L-aspartate = N-carbamoyl-L-aspartate + phosphate + H(+) [RHEA:20013]

Sub-pathway: orotate from (S)-dihydroorotate (quinone route)
Step 1 of 1: dihydroorotate dehydrogenase (quinone) (EC 1.3.5.2). Genes: pyrD (EHS11_07755, A0A4R9LPW1)
  (S)-dihydroorotate + a quinone = orotate + a quinol [RHEA:30187]

Sub-pathway: UMP from orotate
Step 1 of 2: orotate phosphoribosyltransferase (EC 2.4.2.10). Genes: pyrE (EHS11_01700, A0A4R9LUW3)
  orotidine 5'-phosphate + diphosphate = orotate + 5-phospho-alpha-D-ribose 1-diphosphate [RHEA:10380]
Step 2 of 2: orotidine-5'-phosphate decarboxylase (EC 4.1.1.23). Genes: pyrF (EHS11_01570, A0A4R9LX13)
  orotidine 5'-phosphate + H(+) = UMP + CO2 [RHEA:11596]

Pathway: UMP biosynthesis via de novo pathway (pyrimidine metabolism) in Leptospira ilyithenensis.
